AGORA2 Lactobacillus frumenti DSM 13145: Glycolysis/gluconeogenesis
Organism: Lactobacillus frumenti DSM 13145
21 reactions and 25 genes.
Reactions are grouped by the subsystem they have in other AGORA2 strains.

- Acetate + ATP + Coenzyme A -> Acetyl-CoA + AMP + Diphosphate in the cytoplasm. Acetyl Coenzyme A Synthetase (EC 6.2.1.1), no gene assigned.
- S-Acetyldihydrolipoamide + Coenzyme A <-> Acetyl-CoA + dihydrolipoamide in the cytoplasm. pyruvate dehydrogenase (dihydrolipoamide) reversible (EC 2.3.1.12), encoded by FD27_RS04575.
- dihydrolipoamide + Nicotinamide adenine dinucleotide -> proton + lipoamide + Nicotinamide adenine dinucleotide - reduced in the cytoplasm. pyruvate dehydrogenase (dihydrolipoamide dehydrogenase) (EC 1.8.1.4), encoded by FD27_RS04580.
- Ethanol + Nicotinamide adenine dinucleotide <-> Acetaldehyde + proton + Nicotinamide adenine dinucleotide - reduced in the cytoplasm. alcohol dehydrogenase (ethanol) (EC 1.1.1.1, 1.1.1.71), encoded by FD27_RS04120 or FD27_RS02860 or FD27_RS06115 or FD27_RS01470 or FD27_RS02655 or FD27_RS02520.
- 6-Phospho-beta-D-glucosyl-(1,4)-D-glucose + Water -> D-Glucose 6-phosphate + D-glucose in the cytoplasm. 6-phospho-beta-glucosidase (EC 3.2.1.86), no gene assigned.
- D-Glucose 6-phosphate <-> beta-D-glucose 6-phosphate in the cytoplasm. alpha-D-Glucose 6-phosphate ketol-isomerase (EC 5.3.1.9), encoded by FD27_RS07440.
- beta-D-glucose 6-phosphate <-> D-Fructose 6-phosphate in the cytoplasm. beta-D-Glucose 6-phosphate ketol-isomerase (EC 5.3.1.9), encoded by FD27_RS07440.
- ATP + D-Fructose 6-phosphate -> ADP + D-Fructose 1,6-bisphosphate + proton in the cytoplasm. Phosphofructokinase (EC 2.7.1.11), no gene assigned.
- D-Glucose 6-phosphate <-> D-Fructose 6-phosphate in the cytoplasm. Glucose-6-Phosphate Isomerase (EC 5.3.1.9), encoded by FD27_RS07440.
- beta D-Glucose 1-phosphate <-> beta-D-glucose 6-phosphate in the cytoplasm. phosphoglucomutase (EC 5.4.2.2), encoded by FD27_RS04055 or FD27_RS04200.
- D-Glucose 1-phosphate <-> D-Glucose 6-phosphate in the cytoplasm. Phosphoglucomutase (EC 5.4.2.2, 5.4.2.5, 5.4.2.8), no gene assigned.
- beta D-glucose <-> D-glucose in the cytoplasm. aldose 1-epimerase (glucose), reversible (EC 5.1.3.3), encoded by FD27_RS02640.
- ATP + D-glucose -> ADP + D-Glucose 6-phosphate + proton in the cytoplasm. Hexokinase (D-Glucose:ATP) (EC 2.7.1.1, 2.7.1.2), encoded by FD27_RS06725.
- D-Glycerate 2-phosphate <-> Water + Phosphoenolpyruvate in the cytoplasm. Enolase (EC 4.2.1.11), encoded by FD27_RS01750.
- ADP + proton + Phosphoenolpyruvate -> ATP + Pyruvate in the cytoplasm. Pyruvate Kinase (EC 2.7.1.40), encoded by FD27_RS05080.
- L-lactate + Nicotinamide adenine dinucleotide <-> proton + Nicotinamide adenine dinucleotide - reduced + Pyruvate in the cytoplasm. L-Lactate Dehydrogenase (EC 1.1.1.27), encoded by FD27_RS04925 or FD27_RS07015 or FD27_RS05955 or FD27_RS07595.
- ATP + beta D-glucose -> ADP + beta-D-glucose 6-phosphate + proton in the cytoplasm. ATPD-glucose 6-phosphotransferase (EC 2.7.1.1), encoded by FD27_RS06725.
- D-Glycerate 2-phosphate <-> 3-Phospho-D-glycerate in the cytoplasm. Phosphoglycerate Mutase (EC 5.4.2.1, 5.4.2.11, 5.4.2.12), encoded by FD27_RS01250 or FD27_RS04515.
- 3-Phospho-D-glycerate + ATP <-> 3-Phospho-D-glyceroyl phosphate + ADP in the cytoplasm. Phosphoglycerate Kinase (EC 2.7.2.3), encoded by FD27_RS01740.
- Glyceraldehyde 3-phosphate + Nicotinamide adenine dinucleotide + hydrogenphosphate <-> 3-Phospho-D-glyceroyl phosphate + proton + Nicotinamide adenine dinucleotide - reduced in the cytoplasm. Glyceraldehyde-3-Phosphate Dehydrogenase (EC 1.2.1.12, 1.2.1.59), encoded by FD27_RS01735.
- Dihydroxyacetone phosphate <-> Glyceraldehyde 3-phosphate in the cytoplasm. Triose-Phosphate Isomerase (EC 5.3.1.1), encoded by FD27_RS05265 or FD27_RS01745.